Pathway: Choline metabolism in cancer - Dipodomys ordii (Ord's kangaroo rat)
KEGG pathway dord05231
Organism: Dipodomys ordii (Ord's kangaroo rat) (Eukaryotes > Animals > Mammals > Rodents)
Derived from the reference map by orthology, which does not show that the pathway is active here.
Class: Human Diseases > Cancer: overview

## Interactions and regulation (reference wiring, genes placed by orthology)
* Egf group (Egf, Pdgfa, Pdgfb, Pdgfd, Pdgfc) activates Egfr/Pdgfra/Pdgfrb.
* Egfr/Pdgfra/Pdgfrb activates Grb2 and Pik3cd group (Pik3cd, Pik3cb, Pik3ca, Pik3r1, Pik3r3, 106000559 [PIK3CA_B_D]).
* Grb2 activates Sos2/Sos1.
* Sos2/Sos1 activates Hras/Kras/Nras.
* Hras/Kras/Nras activates Raf1 and Ralgds/105987223 [RALGDS]/105993771 [RALGDS].
* Hras/Kras/Nras indirectly activates Pld2/Pld1 and Plcg1.
* Raf1 indirectly activates Pld2/Pld1 and Chka/Chkb.
* Raf1 activates Map2k1/Map2k2 by phosphorylation.
* Map2k1/Map2k2 activates Mapk3/Mapk1 by phosphorylation.
* Mapk3/Mapk1 inhibits Pcyt1a/Pcyt1b by phosphorylation.
* Mapk3/Mapk1 induces expression of Pla2g4e group (Pla2g4e, Pla2g4d, Pla2g4a, Pla2g4c, 105981182 [PLA2G4]).
* Ralgds/105987223 [RALGDS]/105993771 [RALGDS] activates Mapk10/Mapk9/Mapk8.
* Ralgds/105987223 [RALGDS]/105993771 [RALGDS] indirectly activates Pld2/Pld1 and Chka/Chkb.
* Mapk10/Mapk9/Mapk8 inhibits Pcyt1a/Pcyt1b by phosphorylation.
* Mapk10/Mapk9/Mapk8 induces expression of Pla2g4e group.
* Pik3cd group activates Phosphatidylinositol-3,4,5-trisphosphate.
* Pik3cd group indirectly activates Chka/Chkb and Pld2/Pld1.
* Phosphatidylinositol-3,4,5-trisphosphate activates Pdpk1.
* Pdpk1 activates Akt1/Akt3/Akt2.
* Akt1/Akt3/Akt2 inhibits Tsc1/Tsc2 by phosphorylation.
* Rheb activates Mtor.
* Mtor activates Rps6kb1/Rps6kb2/106001479 [RPS6KB] by phosphorylation.
* Mtor inhibits Eif4ebp1 by phosphorylation.
* Sp1 indirectly activates Slc5a7 group (Slc5a7, Slc44a2, Slc44a4, Slc44a5, Slc44a3, Slc22a1, Slc22a2, Slc22a3, Slc22a5, Slc22a4).
* Hif1a indirectly activates Chka/Chkb.
* Phosphatidate activates Raf1, Mtor, Pip5k1a/Pip5k1b/Pip5k1c and Rac1/Rac2/Rac3.
* Rac1/Rac2/Rac3 indirectly activates Wasf1/Wasf2/Wasf3.
* Pip5k1a/Pip5k1b/Pip5k1c indirectly activates Was.
* Fos indirectly activates Chka/Chkb.
* Sp1 indirectly activates Pld2/Pld1.
* Sp1 indirectly activates Pcyt1a/Pcyt1b.
* Diacylglycerol activates Prkca/Prkcb/Prkcg.

## Genes
* Pip5k1a (105984733): phosphatidylinositol 4-phosphate 5-kinase type-1 alpha [K00889; EC 2.7.1.68]
* Pip5k1b (105987270): phosphatidylinositol 4-phosphate 5-kinase type-1 beta isoform X1 [K00889; EC 2.7.1.68]
* Pip5k1c (105990441): LOW QUALITY PROTEIN: phosphatidylinositol 4-phosphate 5-kinase type-1 gamma [K00889; EC 2.7.1.68]
* Dgka (105987129): diacylglycerol kinase alpha [K00901; EC 2.7.1.107]
* Dgki (105989458): diacylglycerol kinase iota [K00901; EC 2.7.1.107]
* Dgkd (105990350): diacylglycerol kinase delta [K00901; EC 2.7.1.107]
* Dgkq (105991252): diacylglycerol kinase theta [K00901; EC 2.7.1.107]
* Dgkb (105991376): diacylglycerol kinase beta isoform X1 [K00901; EC 2.7.1.107]
* Dgkh (105994682): diacylglycerol kinase eta isoform X1 [K00901; EC 2.7.1.107]
* Dgkz (105996027): diacylglycerol kinase zeta [K00901; EC 2.7.1.107]
* Dgkk (105997820): diacylglycerol kinase kappa [K00901; EC 2.7.1.107]
* Dgkg (105999683): diacylglycerol kinase gamma [K00901; EC 2.7.1.107]
* Dgke (106001678): diacylglycerol kinase epsilon [K00901; EC 2.7.1.107]
* Pik3cd (105999080): phosphatidylinositol 4,5-bisphosphate 3-kinase catalytic subunit delta isoform isoform X1 [K00922; EC 2.7.1.153]
* Pik3cb (105999614): phosphatidylinositol 4,5-bisphosphate 3-kinase catalytic subunit beta isoform [K00922; EC 2.7.1.153]
* 106000559: phosphatidylinositol 4,5-bisphosphate 3-kinase catalytic subunit delta isoform-like isoform X1 [K00922; EC 2.7.1.153]
* Pik3ca (106001473): phosphatidylinositol 4,5-bisphosphate 3-kinase catalytic subunit alpha isoform isoform X1 [K00922; EC 2.7.1.153]
* Pcyt1a (105987988): choline-phosphate cytidylyltransferase A [K00968; EC 2.7.7.15]
* Pcyt1b (105993293): choline-phosphate cytidylyltransferase B [K00968; EC 2.7.7.15]
* Chpt1 (105987689): cholinephosphotransferase 1 [K00994; EC 2.7.8.2]
* Plpp1 (105987356): lipid phosphate phosphohydrolase 1 isoform X1 [K01080; EC 3.1.3.4, 3.1.3.113, 3.1.3.114, 3.1.3.115]
* Plpp3 (105989998): lipid phosphate phosphohydrolase 3 [K01080; EC 3.1.3.4, 3.1.3.113, 3.1.3.114, 3.1.3.115]
* Plpp2 (105990482): lipid phosphate phosphohydrolase 2 [K01080; EC 3.1.3.4, 3.1.3.113, 3.1.3.114, 3.1.3.115]
* Pld2 (105983544): phospholipase D2 isoform X1 [K01115; EC 3.1.4.4]
* Pld1 (105985564): phospholipase D1 [K01115; EC 3.1.4.4]
* Plcg1 (105981663): 1-phosphatidylinositol 4,5-bisphosphate phosphodiesterase gamma-1 [K01116; EC 3.1.4.11]
* Pik3r1 (105985370): phosphatidylinositol 3-kinase regulatory subunit alpha isoform X1 [K02649]
* Pik3r3 (105986178): phosphatidylinositol 3-kinase regulatory subunit gamma [K02649]
* Prkca (106003156): protein kinase C alpha type [K02677; EC 2.7.11.13]
* Hras (105998617): GTPase HRas isoform X1 [K02833]
* Sos2 (105982575): son of sevenless homolog 2 [K03099]
* Sos1 (105986795): son of sevenless homolog 1 [K03099]
* Egf (105991200): pro-epidermal growth factor [K04357]
* Pdgfa (105990925): platelet-derived growth factor subunit A isoform X1 [K04359]
* Egfr (106000675): epidermal growth factor receptor [K04361; EC 2.7.10.1]
* Pdgfra (105980318): platelet-derived growth factor receptor alpha isoform X1 [K04363; EC 2.7.10.1]
* Grb2 (106003155): growth factor receptor-bound protein 2 [K04364]
* Raf1 (105981244): RAF proto-oncogene serine/threonine-protein kinase [K04366; EC 2.7.11.1]
* Map2k1 (105981136): dual specificity mitogen-activated protein kinase kinase 1 [K04368; EC 2.7.12.2]
* Map2k2 (105990471): dual specificity mitogen-activated protein kinase kinase 2 [K04369; EC 2.7.12.2]
* Mapk3 (105981830): mitogen-activated protein kinase 3 [K04371; EC 2.7.11.24]
* Mapk1 (105997225): mitogen-activated protein kinase 1 [K04371; EC 2.7.11.24]
* Fos (105986734): proto-oncogene c-Fos [K04379]
* Rac1 (105990882): ras-related C3 botulinum toxin substrate 1 [K04392]
* Mapk10 (105988509): mitogen-activated protein kinase 10 isoform X1 [K04440; EC 2.7.11.24]
* Mapk9 (105996777): mitogen-activated protein kinase 9 isoform X1 [K04440; EC 2.7.11.24]
* Mapk8 (105998906): mitogen-activated protein kinase 8 isoform X1 [K04440; EC 2.7.11.24]
* Akt1 (105983045): RAC-alpha serine/threonine-protein kinase [K04456; EC 2.7.11.1]
* Akt3 (105986533): RAC-gamma serine/threonine-protein kinase isoform X1 [K04456; EC 2.7.11.1]
* Akt2 (105998099): RAC-beta serine/threonine-protein kinase [K04456; EC 2.7.11.1]
* Sp1 (105997935): transcription factor Sp1 [K04684]
* Rps6kb1 (105983479): ribosomal protein S6 kinase beta-1 isoform X1 [K04688; EC 2.7.11.1]
* Rps6kb2 (105989224): ribosomal protein S6 kinase beta-2 [K04688; EC 2.7.11.1]
* 106001479: ribosomal protein S6 kinase beta-1 [K04688; EC 2.7.11.1]
* Pdgfrb (105992616): platelet-derived growth factor receptor beta [K05089; EC 2.7.10.1]
* Pdgfd (105980590): platelet-derived growth factor D [K05450]
* Pdgfc (105995943): platelet-derived growth factor C [K05450]
* Was (105997815): Wiskott-Aldrich syndrome protein [K05747]
* Wasf2 (105999304): WAS protein family, member 2 [K05748]
* Wasf1 (105990083): WAS protein family, member 1 [K05753]
* Wasf3 (105993882): WAS protein family, member 3 [K06083]
* Lypla1 (105980515): acyl-protein thioesterase 1 [K06128; EC 3.1.1.5]
* Pdpk1 (105982143): 3-phosphoinositide-dependent protein kinase 1 isoform X1 [K06276; EC 2.7.11.1]
* Mtor (105997410): serine/threonine-protein kinase mTOR [K07203; EC 2.7.11.1]
* Eif4ebp1 (105991823): eukaryotic translation initiation factor 4E-binding protein 1 [K07205]
* Tsc1 (105989408): hamartin isoform X1 [K07206]
* Tsc2 (105982089): tuberin isoform X1 [K07207]
* Rheb (105993854): GTP-binding protein Rheb [K07208]
* Kras (105992272): GTPase KRas isoform X1 [K07827]
* Nras (105991947): GTPase NRas [K07828]
* Rac2 (105992088): ras-related C3 botulinum toxin substrate 2 [K07860]
* Rac3 (105998414): ras-related C3 botulinum toxin substrate 3 [K07861]
* Slc22a1 (105991844): MFS transporter, OCT family, solute carrier family 22 (organic cation transporter), member 1 [K08198]
* Slc22a2 (105991839): MFS transporter, OCT family, solute carrier family 22 (organic cation transporter), member 2 [K08199]
* Slc22a3 (105991799): MFS transporter, OCT family, solute carrier family 22 (organic cation transporter), member 3 [K08200]
* Slc22a5 (105998949): MFS transporter, OCT family, solute carrier family 22 (organic cation transporter), member 4/5/21 [K08202]
* Slc22a4 (105998950): MFS transporter, OCT family, solute carrier family 22 (organic cation transporter), member 4/5/21 [K08202]
* Hif1a (105985239): hypoxia-inducible factor 1-alpha [K08268]
* 105987223: LOW QUALITY PROTEIN: ral guanine nucleotide dissociation stimulator-like [K08732]
* Ralgds (105989429): ral guanine nucleotide dissociation stimulator isoform X1 [K08732]
* 105993771: LOW QUALITY PROTEIN: ral guanine nucleotide dissociation stimulator-like [K08732]
* Chka (105989164): choline kinase alpha isoform X1 [K14156; EC 2.7.1.32, 2.7.1.82]
* Chkb (105992719): choline/ethanolamine kinase [K14156; EC 2.7.1.32, 2.7.1.82]
* Slc5a7 (105999288): solute carrier family 5 (high affinity choline transporter), member 7 [K14387]
* Slc44a3 (105987085): solute carrier family 44 (choline transporter-like protein), member 3 [K15282]
* Slc44a2 (105999056): solute carrier family 44 (choline transporter-like protein), member 2/4/5 [K15377]
* Slc44a4 (105999829): solute carrier family 44 (choline transporter-like protein), member 2/4/5 [K15377]
* Slc44a5 (106000596): solute carrier family 44 (choline transporter-like protein), member 2/4/5 [K15377]
* Pla2g4e (105980999): cytosolic phospholipase A2 epsilon [K16342; EC 3.1.1.4]
* Pla2g4d (105981078): cytosolic phospholipase A2 delta [K16342; EC 3.1.1.4]
* 105981182: cytosolic phospholipase A2 beta-like [K16342; EC 3.1.1.4]
* Pla2g4a (105989682): cytosolic phospholipase A2 [K16342; EC 3.1.1.4]
* Pla2g4c (106000934): cytosolic phospholipase A2 gamma [K16342; EC 3.1.1.4]
* Pdgfb (105992028): platelet-derived growth factor subunit B [K17386]
* Gpcpd1 (105981656): glycerophosphocholine phosphodiesterase GPCPD1 isoform X1 [K18695; EC 3.1.4.2]
* Prkcb (105981822): protein kinase C beta type [K19662; EC 2.7.11.13]
* Prkcg (105994311): protein kinase C gamma type isoform X1 [K19663; EC 2.7.11.13]
